Organism: Fructilactobacillus florum 8D. Proteins placed by automatic annotation (unreviewed entries).

Sub-pathway: nicotinate D-ribonucleotide from nicotinate
Step 1 of 1: nicotinate phosphoribosyltransferase (EC 6.3.4.21). Genes: B808_741 (W9EGW3)
  5-phospho-alpha-D-ribose 1-diphosphate + nicotinate + ATP + H2O = nicotinate beta-D-ribonucleotide + ADP + phosphate + diphosphate [RHEA:36163]

Sub-pathway: deamido-NAD(+) from nicotinate D-ribonucleotide
Step 1 of 1: nicotinate-nucleotide adenylyltransferase (EC 2.7.7.18). Genes: nadD (B808_917, W9EGM1)
  nicotinate beta-D-ribonucleotide + ATP + H(+) = deamido-NAD(+) + diphosphate [RHEA:22860]

Sub-pathway: NAD(+) from deamido-NAD(+) (ammonia route)
Step 1 of 1: NAD(+) synthase (EC 6.3.1.5). Genes: nadE (B808_742, W9EG62)
  deamido-NAD(+) + NH4(+) + ATP = AMP + diphosphate + NAD(+) + H(+) [RHEA:21188]

Pathway: NAD(+) biosynthesis (cofactor biosynthesis) in Fructilactobacillus florum 8D.
